KBase model GCF_000517445.1: Pantothenate and CoA biosynthesis
Organism: Thermococcus paralvinellae
11 reactions and 6 genes.
The model file names no subsystems; reactions are grouped by the subsystem or pathway that their identifiers have in BiGG, VMH, KEGG or MetaCyc, so a group may be only a fragment of its pathway.

reaction | equation | compartment | EC | gene rule | PMID
rxn12510_c0: ATP:pantothenate 4'-phosphotransferase | ATP + PAN <-> ADP + H+ + 4-phosphopantothenate | cytosol | 2.7.1.33 | TES1_RS09990 | -
rxn09177_c0: (R)-4'-Phosphopantothenate:L-cysteine ligase | CTP + L-Cysteine + 4-phosphopantothenate -> PPi + CMP + 2 H+ + (R)-4'-Phosphopantothenoyl-L-cysteine | cytosol | 6.3.2.5 | coaBC [TES1_RS02825] | -
rxn02341_c0: N-[(R)-4'-Phosphopantothenoyl]-L-cysteine carboxy-lyase | H+ + (R)-4'-Phosphopantothenoyl-L-cysteine -> CO2 + Phosphopantetheine | cytosol | 4.1.1.36 | coaBC [TES1_RS02825] | -
rxn02175_c0: ATP:pantetheine-4'-phosphate adenylyltransferase | ATP + Phosphopantetheine <-> PPi + Dephospho-CoA | cytosol | 2.7.7.3 | coaD [TES1_RS09340] | -
rxn00100_c0: ATP:dephospho-CoA 3'-phosphotransferase | ATP + Dephospho-CoA -> ADP + CoA + H+ | cytosol | 2.7.1.24 | TES1_RS07920 | -
rxn06022_c0: [Acyl-carrier-protein] 4'-pantetheine-phosphohydrolase | 2 H+ + Phosphopantetheine + apo-ACP -> H2O + ACP | cytosol | 3.1.4.14 | - | -
rxn12512_c0: (R)-4'-Phosphopantothenate:L-cysteine ligase | ATP + L-Cysteine + 4-phosphopantothenate -> PPi + AMP + 2 H+ + (R)-4'-Phosphopantothenoyl-L-cysteine | cytosol | 6.3.2.5, 6.3.2.51 | coaBC [TES1_RS02825] | -
rxn01790_c0: (R)-Pantoate:NADP+ 2-oxidoreductase | NADP + Pantoate <-> NADPH + H+ + 2-Dehydropantoate | cytosol | 1.1.1.169 | TES1_RS08185 | -
rxn00912_c0: 5,10-Methylenetetrahydrofolate:3-methyl-2-oxobutanoate hydroxymethyltransferase | H2O + 3-Methyl-2-oxobutanoate + 5-10-Methylenetetrahydrofolate <-> Tetrahydrofolate + 2-Dehydropantoate | cytosol | 2.1.2.11 | panB [TES1_RS04880] | -
rxn02186_c0: 2,3-Dihydroxy-3-methylbutanoate:NADP+ oxidoreductase (isomerizing) | NADPH + H+ + ALCTT -> NADP + 2,3-Dihydroxy-isovalerate | cytosol | 1.1.1.86 | - | -
rxn00898_c0: 2,3-Dihydroxy-3-methylbutanoate hydro-lyase | 2,3-Dihydroxy-isovalerate -> H2O + 3-Methyl-2-oxobutanoate | cytosol | 4.2.1.9 | - | -

Genes: coaBC, TES1_RS07920, coaD, TES1_RS09990, TES1_RS08185, panB